Chromatin organisation > post-translational histone modification > histone lysine methylation > class-I histone methyltransferase activities > PRC2 histone methylation complex > associated protein factors > histone H3 methylation reader (PWO)
Digitaria exilis, MapMan bin assignment (PLAZA 5.0)

Identifier: 12.3.3.2.1.2.6
Parent bin: Chromatin organisation > post-translational histone modification > histone lysine methylation > class-I histone methyltransferase activities > PRC2 histone methylation complex > associated protein factors

Genes assigned to this bin (6):
Dexi5A01G0017530 Dexi1A01G0024240 Dexi3B01G0014750 Dexi3A01G0014560 Dexi1B01G0023270 Dexi5B01G0017840
